Organism: Zeimonas arvi. Proteins placed by automatic annotation (unreviewed entries).

Sub-pathway: dimethylallyl diphosphate from (2E)-4-hydroxy-3-methylbutenyl diphosphate
Step 1 of 1: 4-hydroxy-3-methylbut-2-enyl diphosphate reductase (EC 1.17.7.4). Genes: ispH (FHP08_09080, A0A5C8NYX8)
  isopentenyl diphosphate + 2 oxidized [2Fe-2S]-[ferredoxin] + H2O = (2E)-4-hydroxy-3-methylbut-2-enyl diphosphate + 2 reduced [2Fe-2S]-[ferredoxin] + 2 H(+) [RHEA:24488]
  dimethylallyl diphosphate + 2 oxidized [2Fe-2S]-[ferredoxin] + H2O = (2E)-4-hydroxy-3-methylbut-2-enyl diphosphate + 2 reduced [2Fe-2S]-[ferredoxin] + 2 H(+) [RHEA:24825]

Pathway: dimethylallyl diphosphate biosynthesis (isoprenoid biosynthesis) in Zeimonas arvi.
